A KEGG organism pathway
Organism: Terriglobus albidus (Prokaryotes > Bacteria > Acidobacteriota > Terriglobus)
The steps and any description are KEGG's general ones. This genome's genes are matched to them by orthology.

Reaction sequence 1:
1) D-Fructose 6-phosphate => D-Glucosamine 6-phosphate. L-Glutamine + D-Fructose 6-phosphate <=> L-Glutamate + D-Glucosamine 6-phosphate (R00768, EC 2.6.1.16). Catalysed by glutamine---fructose-6-phosphate transaminase (isomerizing): glmS (FTW19_03935), glmS (FTW19_11680), FTW19_18085, FTW19_18600.
2) D-Glucosamine 6-phosphate <=> alpha-D-Glucosamine 1-phosphate. alpha-D-Glucosamine 1-phosphate <=> D-Glucosamine 6-phosphate (R02060, EC 5.4.2.10). Catalysed by phosphoglucosamine mutase: glmM (FTW19_08770).
3) alpha-D-Glucosamine 1-phosphate => N-Acetyl-alpha-D-glucosamine 1-phosphate. Acetyl-CoA + alpha-D-Glucosamine 1-phosphate <=> CoA + N-Acetyl-alpha-D-glucosamine 1-phosphate (R05332, EC 2.3.1.157). Catalysed by bifunctional UDP-N-acetylglucosamine pyrophosphorylase / glucosamine-1-phosphate N-acetyltransferase: glmU (FTW19_15460).
4) N-Acetyl-alpha-D-glucosamine 1-phosphate => UDP-N-acetyl-alpha-D-glucosamine. UTP + N-Acetyl-alpha-D-glucosamine 1-phosphate <=> Diphosphate + UDP-N-acetyl-alpha-D-glucosamine (R00416, EC 2.7.7.23). Catalysed by bifunctional UDP-N-acetylglucosamine pyrophosphorylase / glucosamine-1-phosphate N-acetyltransferase: glmU.
5) UDP-N-acetyl-alpha-D-glucosamine => UDP-N-acetyl-3-(1-carboxyvinyl)-D-glucosamine. Phosphoenolpyruvate + UDP-N-acetyl-alpha-D-glucosamine <=> UDP-N-acetyl-3-(1-carboxyvinyl)-D-glucosamine + Orthophosphate (R00660, EC 2.5.1.7). Catalysed by UDP-N-acetylglucosamine 1-carboxyvinyltransferase: murA (FTW19_16015).
6) UDP-N-acetyl-3-(1-carboxyvinyl)-D-glucosamine => UDP-N-acetylmuramate. UDP-N-acetylmuramate + NAD+ <=> UDP-N-acetyl-3-(1-carboxyvinyl)-D-glucosamine + NADH + H+ (R03191, EC 1.3.1.98). Catalysed by UDP-N-acetylmuramate dehydrogenase: FTW19_16505. Alternatively: UDP-N-acetylmuramate + NADP+ <=> UDP-N-acetyl-3-(1-carboxyvinyl)-D-glucosamine + NADPH + H+ (R03192, EC 1.3.1.98). Catalysed by UDP-N-acetylmuramate dehydrogenase: FTW19_16505.

Reaction sequence 2:
1) alpha-D-Glucose => alpha-D-Glucose 6-phosphate. ATP + alpha-D-Glucose <=> ADP + alpha-D-Glucose 6-phosphate (R01786, EC 2.7.1.2). Catalysed by glucokinase: FTW19_04565, glk (FTW19_07085). Alternatively: Polyphosphate + alpha-D-Glucose <=> Polyphosphate + alpha-D-Glucose 6-phosphate (R02189, EC 2.7.1.63). Catalysed by polyphosphate glucokinase: FTW19_01315.
2) alpha-D-Glucose 6-phosphate <=> D-Glucose 1-phosphate. D-Glucose 1-phosphate <=> alpha-D-Glucose 6-phosphate (R00959, EC 5.4.2.2). Catalysed by phosphoglucomutase: FTW19_11415.
3) D-Glucose 1-phosphate <=> UDP-glucose. UTP + D-Glucose 1-phosphate <=> Diphosphate + UDP-glucose (R00289, EC 2.7.7.9). Catalysed by UTP--glucose-1-phosphate uridylyltransferase: galU (FTW19_04875).

Reaction sequence 3:
1) alpha-D-Galactose => alpha-D-Galactose 1-phosphate. ATP + alpha-D-Galactose <=> ADP + alpha-D-Galactose 1-phosphate (R01092, EC 2.7.1.6). Catalysed by galactokinase: galK (FTW19_10165), FTW19_18630.
2) alpha-D-Galactose 1-phosphate <=> UDP-alpha-D-galactose. UDP-glucose + alpha-D-Galactose 1-phosphate <=> D-Glucose 1-phosphate + UDP-alpha-D-galactose (R00955, EC 2.7.7.12). Catalysed by UDPglucose--hexose-1-phosphate uridylyltransferase: FTW19_10170.

Reaction sequence 4 (genes listed for only part of it):
1) D-Fructose 6-phosphate <=> D-Mannose 6-phosphate. D-Mannose 6-phosphate <=> D-Fructose 6-phosphate (R00772, EC 5.3.1.8). Catalysed by mannose-6-phosphate isomerase: FTW19_24060.
2) D-Mannose 6-phosphate <=> D-Mannose 1-phosphate. Reaction R01818. No gene is listed for this step.
3) D-Mannose 1-phosphate <=> GDP-mannose. GTP + D-Mannose 1-phosphate <=> Diphosphate + GDP-mannose (R00885, EC 2.7.7.13). Catalysed by mannose-1-phosphate guanylyltransferase: FTW19_05675, FTW19_19030.

Further reactions:
  1,6-Anhydro-N-acetyl-beta-muramate => N-Acetylmuramic acid 6-phosphate. ATP + 1,6-Anhydro-N-acetyl-beta-muramate + H2O <=> ADP + N-Acetylmuramic acid 6-phosphate (R12755, EC 2.7.1.170). Catalysed by anhydro-N-acetylmuramic acid kinase: FTW19_19095.
  UDP-glucose => UDP-glucuronate. UDP-glucose + H2O + 2 NAD+ <=> UDP-glucuronate + 2 NADH + 2 H+ (R00286, EC 1.1.1.22). Catalysed by UDPglucose 6-dehydrogenase: FTW19_16930.
  UDP-glucose <=> UDP-alpha-D-galactose (R00291, EC 5.1.3.2). Catalysed by UDP-glucose 4-epimerase: galE (FTW19_08490).
  D-Glucosamine 6-phosphate => D-Fructose 6-phosphate. D-Glucosamine 6-phosphate + H2O <=> D-Fructose 6-phosphate + Ammonia (R00765, EC 3.5.99.6). Catalysed by glucosamine-6-phosphate deaminase: FTW19_17495.
  Chitin => N-Acetyl-D-glucosamine. Chitin + H2O <=> N-Acetyl-D-glucosamine + Chitin (R01206, EC 3.2.1.14). Catalysed by chitinase: FTW19_16455.
  N-Acetyl-D-glucosamine 6-phosphate => D-Glucosamine 6-phosphate. N-Acetyl-D-glucosamine 6-phosphate + H2O <=> D-Glucosamine 6-phosphate + Acetate (R02059, EC 3.5.1.25). Catalysed by N-acetylglucosamine-6-phosphate deacetylase: nagA (FTW19_12955), FTW19_17500, nagA (FTW19_21475).
  Chitin => Chitobiose. Chitin + H2O <=> Chitobiose + Chitin (R02334, EC 3.2.1.14). Catalysed by chitinase: FTW19_16455.
  Chitobiose => N-Acetyl-D-glucosamine. Chitobiose + H2O <=> 2 N-Acetyl-D-glucosamine (R00022, EC 3.2.1.52). Catalysed by hexosaminidase: FTW19_12960, FTW19_14295.
  N-Acetylmuramic acid 6-phosphate <=> N-Acetyl-D-glucosamine 6-phosphate. (R)-Lactate + N-Acetyl-D-glucosamine 6-phosphate <=> N-Acetylmuramic acid 6-phosphate + H2O (R08555, EC 4.2.1.126). Catalysed by N-acetylmuramic acid 6-phosphate etherase: murQ (FTW19_01380), murQ (FTW19_16005).
  alpha-D-Glucose 6-phosphate <=> beta-D-Fructose 6-phosphate (R02740, EC 5.3.1.9). Catalysed by glucose-6-phosphate isomerase: FTW19_18195.
  alpha-D-Glucose 6-phosphate <=> D-Fructose 6-phosphate (R13199, EC 5.3.1.9). Catalysed by glucose-6-phosphate isomerase: FTW19_18195.
  D-Glucose 1-phosphate <=> ADP-glucose. ATP + D-Glucose 1-phosphate <=> Diphosphate + ADP-glucose (R00948, EC 2.7.7.27). Catalysed by glucose-1-phosphate adenylyltransferase: glgC (FTW19_03725), glgC (FTW19_19525).
  D-Glucose 1-phosphate <=> CDP-glucose. CTP + D-Glucose 1-phosphate <=> Diphosphate + CDP-glucose (R00956, EC 2.7.7.33). Catalysed by glucose-1-phosphate cytidylyltransferase: rfbF (FTW19_08035), rfbF (FTW19_15125).
  D-Glucose 1-phosphate => dTDP-glucose. dTTP + D-Glucose 1-phosphate <=> Diphosphate + dTDP-glucose (R02328, EC 2.7.7.24). Catalysed by glucose-1-phosphate thymidylyltransferase: rfbA (FTW19_15995).
  1,4-beta-D-Xylan => D-Xylose. D-Xylose + 1,4-beta-D-Xylan <=> 1,4-beta-D-Xylan + H2O (R01433, EC 3.2.1.37). Catalysed by xylan 1,4-beta-xylosidase: FTW19_09750, FTW19_19120, FTW19_24715.
  Arabinan => L-Arabinose. Arabinan + H2O <=> Arabinan + L-Arabinose (R01762, EC 3.2.1.55). Catalysed by alpha-L-arabinofuranosidase: FTW19_09735, FTW19_24545.
  GDP-mannose <=> GDP-L-galactose (R00889, EC 5.1.3.18). Catalysed by GDP-D-mannose 3', 5'-epimerase: FTW19_24155.
  GDP-mannose <=> GDP-L-gulose (R07672, EC 5.1.3.18). Catalysed by GDP-D-mannose 3', 5'-epimerase: FTW19_24155.
  D-Fructose => D-Fructose 6-phosphate. ATP + D-Fructose <=> ADP + D-Fructose 6-phosphate (R00760, EC 2.7.1.4). Catalysed by fructokinase: FTW19_20780.

Compounds on the reference map, across all species:
UDP-glucose; D-Glucose; UDP-N-acetyl-alpha-D-glucosamine; UDP-alpha-D-galactose; D-Fructose 6-phosphate; D-Fructose; GDP-mannose; D-Glucose 1-phosphate; CMP-N-acetylneuraminate; N-Acetyl-D-glucosamine; D-Mannose; UDP-glucuronate; D-Xylose; UDP-D-xylose; D-Glucuronate; UDP-N-acetyl-D-galactosamine; D-Arabinose; L-Arabinose; alpha-D-Glucose; N-Acetylneuraminate; D-Mannose 6-phosphate; GDP-L-fucose; D-Glucosamine; D-Galacturonate; D-Glucosamine 6-phosphate; N-Acetyl-D-glucosamine 6-phosphate; GDP-glucose; alpha-D-Galactose 1-phosphate; Chitin; ADP-glucose; CDP-glucose; UDP-D-galacturonate; D-Mannose 1-phosphate; N-Acetyl-D-mannosamine; alpha-D-Glucose 6-phosphate; Pectin; Chitosan; UDP-L-arabinose; GDP-D-mannuronate; alpha-D-Galactose; Ferricytochrome b5; Ferrocytochrome b5; L-Fucose; UDP-N-acetylmuramate; N-Acetyl-D-galactosamine; UDP-N-acetyl-D-mannosamine; CDP-4-dehydro-6-deoxy-D-glucose; GDP-4-dehydro-6-deoxy-D-mannose; UDP-apiose; Chitobiose; CDP-abequose; UDP-L-rhamnose; GDP-L-galactose; 1,4-beta-D-Xylan; Arabinan; N-Acetylmuramate; GDP-6-deoxy-D-talose; L-Fucose 1-phosphate; GDP-6-deoxy-D-mannose; N-Glycoloyl-neuraminate; CDP-3,6-dideoxy-D-glucose; CDP-3,6-dideoxy-D-mannose; CMP-N-glycoloylneuraminate; UDP-alpha-D-galactofuranose; beta-L-Arabinose 1-phosphate; 1-Phospho-alpha-D-galacturonate; UDP-4-dehydro-6-deoxy-D-glucose; N-Acetyl-D-mannosamine 6-phosphate; CDP-4-dehydro-3,6-dideoxy-D-glucose; N-Acetyl-alpha-D-glucosamine 1-phosphate; UDP-N-acetyl-2-amino-2-deoxy-D-glucuronate; UDP-2-acetamido-4-dehydro-2,6-dideoxyglucose; UDP-2-acetamido-4-amino-2,4,6-trideoxy-alpha-D-glucose; UDP-N-acetyl-3-(1-carboxyvinyl)-D-glucosamine; D-Glucuronate 1-phosphate; D-Glucosaminide; alpha-D-Glucosamine 1-phosphate; UDP-N-acetyl-D-mannosaminouronate; N-Acetylneuraminate 9-phosphate; D-Galactosamine 6-phosphate; UDP-6-sulfoquinovose; UDP-N-acetyl-D-galactosaminuronic acid; GDP-L-gulose; UDP-L-Ara4N; UDP-L-Ara4FN; UDP-L-Ara4O; Undecaprenyl phosphate alpha-L-Ara4FN; Undecaprenyl phosphate alpha-L-Ara4N; alpha-D-Arabinopyranose 1-phosphate; N-Acetylmuramic acid 6-phosphate; GDP-D-arabinopyranose; CDP-4-dehydro-3,6-dideoxy-D-glucose epimer; CDP-ascarylose; UDP-4-keto-rhamnose; N-Acetyl-alpha-D-galactosamine 1-phosphate; UDP-L-arabinofuranose; UDP-2,3-diacetamido-2,3-dideoxy-alpha-D-glucuronate; UDP-2,3-diacetamido-2,3-dideoxy-alpha-D-mannuronate; 1,6-Anhydro-N-acetyl-beta-muramate; UDP-2-acetamido-2,6-dideoxy-beta-L-arabino-hexos-4-ulose; UDP-4-amino-4,6-dideoxy-N-acetyl-beta-L-altrosamine; UDP-2,4-bis(acetamido)-2,4,6-trideoxy-beta-L-altropyranose; 2,4-Bis(acetamido)-2,4,6-trideoxy-beta-L-altropyranose; Pseudaminic acid; CMP-pseudaminic acid; UDP-N,N'-diacetylbacillosamine; UDP-2-acetamido-3-amino-2,3-dideoxy-alpha-D-glucuronate; UDP-2-acetamido-2-deoxy-alpha-D-ribo-hex-3-uluronate; N,N'-Diacetyllegionaminate; CMP-N,N'-diacetyllegionaminate; 2,4-Diacetamido-2,4,6-trideoxy-D-mannopyranose; GDP-4-amino-4,6-dideoxy-alpha-D-mannose; GDP-4-acetamido-4,6-dideoxy-alpha-D-mannose; 3-Deoxy-D-glycero-D-galacto-non-2-ulopyranosonate; N-Acetylmuramic acid alpha-1-phosphate; 3-Deoxy-D-glycero-D-galacto-non-2-ulopyranosonate 9-phosphate; CMP-3-deoxy-D-glycero-D-galacto-non-2-ulopyranosonate; alpha-D-Galactosamine 1-phosphate

This pathway is Amino sugar and nucleotide sugar metabolism - Terriglobus albidus.
KEGG pathway talb00520
Class: Metabolism > Carbohydrate metabolism

Modules complete in this genome:
  UDP-Glc biosynthesis, Glc => UDP-Glc (M00549)
  UDP-Gal biosynthesis, Gal => UDP-Gal (M00554)
  UDP-GlcNAc biosynthesis, prokaryotes, Fru-6P => UDP-GlcNAc (M00909)
  UDP-MurNAc biosynthesis, Fru-6P => UDP-MurNAc (M00995)

Related pathways:
  Glycolysis / Gluconeogenesis; Pentose and glucuronate interconversions; Fructose and mannose metabolism; Galactose metabolism; Ascorbate and aldarate metabolism; Starch and sucrose metabolism; Polyketide sugar unit biosynthesis; Acarbose and validamycin biosynthesis; Lipopolysaccharide biosynthesis; Peptidoglycan biosynthesis
